phosphatidylethanolamine biosynthesis II in Microchloropsis gaditana
Subsystem of 16bestgem Nannochloropsis gaditana, a genome-scale metabolic model of Microchloropsis gaditana. It holds 3 reactions and 10 genes.

1. ethanolamine kinase 1
   ethanolamine + ATP -> H+ + O-phosphoethanolamine + ADP  (cytosol)
   Genes: (Naga_100331g3) or (Naga_100025g40) or (Naga_100090g21) or (Naga_100441g4 and Naga_1Chloroplast89) or (Naga_100090g21 and Naga_100608g1) or (Naga_100441g4)

2. ethanolamine-phosphate cytidylyltransferase
   H+ + O-phosphoethanolamine + CTP -> CDP-ethanolamine + diphosphate  (cytosol)
   Genes: Naga_100004g40

3. CDP-ethanolamine:1,2-diacyl-sn-glycerol ethanolaminephosphotransferase
   a 1,2-diacyl-sn-glycerol + CDP-ethanolamine -> H+ + a phosphatidylethanolamine + CMP  (cytosol)
   Genes: (Naga_100106g4) or (Naga_100005g133) or (Naga_100104g4)